Pathway: Base excision repair - Gordonia alkanivorans
KEGG pathway gav03410
Organism: Gordonia alkanivorans (Prokaryotes > Bacteria > Actinomycetota > Gordonia)
Derived from the reference map by orthology, which does not show that the pathway is active here.
Class: Genetic Information Processing > Replication and repair

Base excision repair (BER) is the predominant DNA damage repair pathway for the processing of small base lesions, derived from oxidation and alkylation damages. BER is normally defined as DNA repair initiated by lesion-specific DNA glycosylases and completed by either of the two sub-pathways: short-patch BER where only one nucleotide is replaced and long-patch BER where 2-13 nucleotides are replaced. Each sub-pathway of BER relies on the formation of protein complexes that assemble at the site of the DNA lesion and facilitate repair in a coordinated fashion. This process of complex formation appears to provide an increase in specificity and efficiency to the BER pathway, thereby facilitating the maintenance of genome integrity by preventing the accumulation of highly toxic repair intermediates.

Genes:
- nth (C5O27_02510): endonuclease III [K10773; EC 3.2.2.-, 4.2.99.18]
- C5O27_11465: uracil-DNA glycosylase [K03648; EC 3.2.2.27]
- C5O27_00600: adenine glycosylase [K03575; EC 3.2.2.31]
- C5O27_21150: DNA-3-methyladenine glycosylase [K03652; EC 3.2.2.21]
- C5O27_21025: endonuclease VIII [K10563; EC 3.2.2.23, 4.2.99.18]
- C5O27_13165: DNA-formamidopyrimidine glycosylase [K10563; EC 3.2.2.23, 4.2.99.18]
- C5O27_12985: DNA glycosylase [K05522; EC 3.2.2.-, 4.2.99.18]
- C5O27_18965: Fpg/Nei family DNA glycosylase [K05522; EC 3.2.2.-, 4.2.99.18]
- C5O27_10505: DNA-3-methyladenine glycosylase [K13529; EC 3.2.2.21]
- C5O27_07605: DNA-3-methyladenine glycosylase I [K01246; EC 3.2.2.20]
- C5O27_16885: mismatch-specific DNA-glycosylase [K03649; EC 3.2.2.28]
- C5O27_02960: uracil-DNA glycosylase [K21929; EC 3.2.2.27]
- xth (C5O27_19145): exodeoxyribonuclease III [K01142; EC 3.1.11.2]
- C5O27_03430: exodeoxyribonuclease III [K01142; EC 3.1.11.2]
- xth (C5O27_08830): exodeoxyribonuclease III [K01142; EC 3.1.11.2]
- xth (C5O27_02010): exodeoxyribonuclease III [K01142; EC 3.1.11.2]
- C5O27_06405: deoxyribonuclease IV [K01151; EC 3.1.21.2]
- C5O27_17595: DNA polymerase I [K02335; EC 2.7.7.7]
- C5O27_11245: NAD-dependent DNA ligase LigA [K01972; EC 6.5.1.2]
